MapMan bin: Phytohormone action > abscisic acid > biosynthesis > neoxanthin biosynthesis cofactor (NXD1)
Species: Helianthus annuus
Database: MapMan bin assignment (PLAZA 5.0)
Identifier: 11.1.1.3
Parent bin: Phytohormone action > abscisic acid > biosynthesis

Genes assigned to this bin (3):
- HanXRQChr08g0210391
- HanXRQChr08g0210441
- HanXRQChr12g0363371
